Alanine and aspartate metabolism in Bifidobacterium choerinum DSM 20434
Subsystem of AGORA2 Bifidobacterium choerinum DSM 20434, a genome-scale metabolic model of Bifidobacterium choerinum DSM 20434, version 2.01. It holds 6 reactions and 9 genes.

1. Alanine Racemase (ALAR), EC 5.1.1.1
   L-alanine ⇌ D-alanine  (cytosol)
   Genes: K312_RS0103325

2. D-alanine--D-alanine ligase (EC 6.3.2.4) (ALAALA)
   2 D-alanine + ATP → ADP + D-Alanyl-D-alanine + H+ + phosphate  (cytosol)

3. Argininosuccinate Synthase (ARGSS), EC 6.3.4.5
   L-aspartate + ATP + L-citrulline → AMP + N(omega)-(L-Arginino)succinate + H+ + Diphosphate  (cytosol)
   Genes: K312_RS0104110

4. Argininosuccinate Lyase (ARGSL), EC 4.3.2.1
   N(omega)-(L-Arginino)succinate ⇌ L-arginine + Fumarate  (cytosol)
   Genes: K312_RS0104120

5. L-aspartase (ASPT), EC 4.3.1.1
   L-aspartate → Fumarate + Ammonium  (cytosol)
   Genes: K312_RS0106090

6. Aspartate Transaminase (ASPTA), EC 2.6.1.1
   2-Oxoglutarate + L-aspartate ⇌ L-glutamate + Oxaloacetate  (cytosol)
   Genes: K312_RS0106600 or K312_RS0103135 or K312_RS0101715 or K312_RS0105130 or K312_RS0108245

Genes: K312_RS0103325, K312_RS0104120, K312_RS0104110, K312_RS0106090, K312_RS0106600, K312_RS0103135, K312_RS0101715, K312_RS0105130, K312_RS0108245